Organism: Curtobacterium flaccumfaciens pv. flaccumfaciens BRIP 70614, genome GCF_017909455.1 (Actinomycetota); 10 of 21 orthologous groups of one pathway present.

- TufA, Translation elongation factor EF-Tu, a GTPase (COG0050): JG550_RS16615 (WP_027466734.1, 395 aa)
- Pth, Peptidyl-tRNA hydrolase (COG0193; EC 3.1.1.29): JG550_RS03910 (WP_194621515.1, 194 aa)
- PrfA, Protein chain release factor RF1 (COG0216): JG550_RS10370 (WP_017885756.1, 360 aa)
- Efp, Translation elongation factor P (EF-P)/translation initiation factor 5A (eIF-5A) (COG0231): JG550_RS10090 (WP_017887175.1, 187 aa)
- Tsf, Translation elongation factor EF-Ts (COG0264): JG550_RS10910 (WP_027465873.1, 275 aa)
- InfC, Translation initiation factor IF-3 (COG0290): JG550_RS15250 (WP_081827403.1, 224 aa)
- FusA, Translation elongation factor EF-G, a GTPase (COG0480): JG550_RS16620 (WP_027466735.1, 705 aa)
- InfB, Translation initiation factor IF-2, a GTPase (COG0532): JG550_RS10190 (WP_209131944.1, 950 aa)
- PrfB, Protein chain release factor PrfB (COG1186): JG550_RS10790 (WP_110863996.1, 369 aa)
- eRF1, Peptide chain release factor 1 (eRF1) (COG1503): JG550_RS02300 (WP_209129048.1, 388 aa)
Not found in this genome: SUI1 (COG0023), InfA (COG0361), SUI2 (COG1093), GCD2 (COG1184), GCD7 (COG1601), TIF6 (COG1976), EFB1 (COG2092), SelB (COG3276), PrfC (COG4108), TEF1 (COG5256), GCD11 (COG5257)

Pathway or system: Translation factors.
